Exchange and demand reactions in Nitrosomonas halophila Nm1
Subsystem of EMBL GEMs Nitrosomonas halophila Nm1, a genome-scale metabolic model of Nitrosomonas halophila Nm1. It holds 99 reactions.

Boundary reactions, extracellular space, both ways: D-Glucose; H2O; H+; L-Leucine; 3-Methylbutanoic acid; L-alanine-D-glutamate-meso-2,6-diaminoheptanedioate; 4-Aminobenzoate; 4-Hydroxy-benzyl alcohol; L-Alanine; Chloride; L-alanine-D-glutamate-meso-2,6-diaminoheptanedioate-D-alanine; Acetaldehyde; Acetate; Phosphate; Ammonium; L-Malate; D-Alanyl-D-alanine; D-Alanine; Glycine; Allantoin; N-Acetyl-D-glucosamine(anhydrous)N-Acetylmuramic acid; Fe3+; Ornithine; L-Aspartate; Arsenite; Arsenate; Potassium; L-Proline; Methanol; Butyrate (n-C4:0); Benzoate; Calcium; Cellulose (n=6 repeating units); Citrate; Magnesium; Mn2+; Co2+; Zinc; Succinate; Formate; CO2; P-Cresol; Cytosine; Cu2+; Cu+; O2; L-Cystathionine; L-Glutamate; D-Serine; Ethanolamine; Ethanol; H2; Fe2+; Enterochelin; Fe-enterobactin; D-Fructose; Fumarate; Sn-Glycero-3-phosphoethanolamine; D-Glucarate; D-Glucuronate; Glycerol 3-phosphate; Glycerol; Guanine; Hydrogen sulfide; 4-Hydroxyphenylacetate; Hypoxanthine; Isobutyrate; L-Isoleucine; Myo-Inositol; L-Lactate; Maltoheptaose; D-Mannose 1-phosphate; Molybdate; Methanesulfonate; Nitrite; Nitrate; Undecaprenyl diphosphate galactose-rhamnose-mannose-abequose-acetyl; Phenylacetic acid; (R)-Pantothenate; L-Prolinylglycine; Putrescine; Pyruvate; Sulfate; L-Valine; Urea; Salmochelin-S4-Fe-III; Salmochelin-S4; Sulfite; Sulfur; Toluene; Thiosulfate; Xanthosine.

Boundary reactions, cytosol, leaves the system: 2-Octaprenyl-6-hydroxyphenol; 4-Hydroxy-benzyl alcohol; 5'-deoxyribose; Heme O; Lipoate (protein bound); Molybdate; Siroheme.